Organism: Arabidopsis thaliana
Source: MapMan bin assignment (PLAZA 5.0)

Genes assigned to this bin (13):
GAMMA-H2AX, H2AXA, HTA10, HTA11, HTA12, HTA13, HTA2, HTA4, HTA6, HTA7, HTA8, HTA9, RAT5

MapMan bin: Chromatin organisation > chromatin structure > DNA wrapping > histone (H2A)
Identifier: 12.1.1.1
Parent bin: Chromatin organisation > chromatin structure > DNA wrapping
